# Lipoic acid metabolism - Pantherophis guttatus (corn snake)
KEGG pathway pgut00785
Organism: Pantherophis guttatus (corn snake) (Eukaryotes > Animals > Reptiles > Squamata)
Projected from a reference pathway through KEGG orthologs, so not all of it need apply to this organism.
Class: Metabolism > Metabolism of cofactors and vitamins

Lipoic acid biosynthesis, plants and bacteria, octanoyl-ACP => dihydrolipoyl-E2/H (module M00881, partly present):
Step 1: Octanoyl-[acp] => [Lipoyl-carrier protein E2]-N6-octanoyl-L-lysine. Octanoyl-[acp] + Lipoyl-carrier protein E2 <=> [Lipoyl-carrier protein E2]-N6-octanoyl-L-lysine + Acyl-carrier protein (R12427, EC 2.3.1.181). Catalysed by lipoyltransferase 1: LIPT1 (117673737).
Step 2: [Lipoyl-carrier protein E2]-N6-octanoyl-L-lysine => Enzyme N6-(dihydrolipoyl)lysine. [Lipoyl-carrier protein E2]-N6-octanoyl-L-lysine + [Fe-S] cluster scaffold protein carrying a [4Fe-4S]2+ cluster + 2 S-Adenosyl-L-methionine + 2 Reduced [2Fe-2S] ferredoxin + 8 H+ <=> Enzyme N6-(dihydrolipoyl)lysine + [Fe-S] cluster scaffold protein + 2 Hydrogen sulfide + 4 Fe2+ + 2 L-Methionine + 2 5'-Deoxyadenosine + 2 Oxidized [2Fe-2S] ferredoxin (R12423, EC 2.8.1.8). Catalysed by lipoyl synthase: LIAS (117669979).
Step 3: From the substrate of step 1: Octanoyl-[acp] => [Glycine cleavage system H]-N6-octanoyl-L-lysine. Reaction R12428. No gene is listed for this step.
Step 4: [Glycine cleavage system H]-N6-octanoyl-L-lysine => Dihydrolipoylprotein. [Glycine cleavage system H]-N6-octanoyl-L-lysine + [Fe-S] cluster scaffold protein carrying a [4Fe-4S]2+ cluster + 2 S-Adenosyl-L-methionine + 2 Reduced [2Fe-2S] ferredoxin + 8 H+ <=> Dihydrolipoylprotein + [Fe-S] cluster scaffold protein + 2 Hydrogen sulfide + 4 Fe2+ + 2 L-Methionine + 2 5'-Deoxyadenosine + 2 Oxidized [2Fe-2S] ferredoxin (R12424, EC 2.8.1.8). Catalysed by lipoyl synthase: LIAS.

Glycine cleavage system (module M00621, partly present):
Step 1: Glycine + Lipoylprotein <=> [Protein]-S8-aminomethyldihydrolipoyllysine + CO2 (R03425, EC 1.4.4.2). Catalysed by glycine cleavage system P protein (glycine dehydrogenase): GLDC (117661500).
Step 2: [Protein]-S8-aminomethyldihydrolipoyllysine + Tetrahydrofolate <=> Dihydrolipoylprotein + 5,10-Methylenetetrahydrofolate + Ammonia (R04125, EC 2.1.2.10). Catalysed by glycine cleavage system T protein (aminomethyltransferase): AMT (117679385).
Step 3: Dihydrolipoylprotein <=> Lipoylprotein. Reaction R03815. No gene is listed for this step.
Step 4: From the substrate of step 2: Glycine + Tetrahydrofolate => Ammonia + 5,10-Methylenetetrahydrofolate. Glycine + Tetrahydrofolate + NAD+ <=> 5,10-Methylenetetrahydrofolate + Ammonia + CO2 + NADH + H+ (R01221, EC 1.4.1.27). Catalysed by glycine cleavage system P protein (glycine dehydrogenase): GLDC; glycine cleavage system T protein (aminomethyltransferase): AMT; glycine cleavage system H protein: GCSH (117670359).

Further reactions:
* Dihydrolipoylprotein => Enzyme N6-(dihydrolipoyl)lysine. Dihydrolipoylprotein + Lipoyl-carrier protein E2 <=> Glycine cleavage system H + Enzyme N6-(dihydrolipoyl)lysine (R12432, EC 2.3.1.204). Catalysed by lipoyltransferase 1: LIPT1.
* Pyruvate + Thiamin diphosphate => 2-(alpha-Hydroxyethyl)thiamine diphosphate. Pyruvate + Thiamin diphosphate <=> 2-(alpha-Hydroxyethyl)thiamine diphosphate + CO2 (R00014, EC 1.2.4.1). Catalysed by pyruvate dehydrogenase E1 component subunit beta: PDHB (117660658).
* 2-(alpha-Hydroxyethyl)thiamine diphosphate + Enzyme N6-(lipoyl)lysine <=> [Dihydrolipoyllysine-residue acetyltransferase] S-acetyldihydrolipoyllysine + Thiamin diphosphate (R03270, EC 1.2.4.1). Catalysed by pyruvate dehydrogenase E1 component subunit beta: PDHB.
* [Dihydrolipoyllysine-residue acetyltransferase] S-acetyldihydrolipoyllysine => Acetyl-CoA + Enzyme N6-(dihydrolipoyl)lysine. Acetyl-CoA + Enzyme N6-(dihydrolipoyl)lysine <=> CoA + [Dihydrolipoyllysine-residue acetyltransferase] S-acetyldihydrolipoyllysine (R02569, EC 2.3.1.12). Catalysed by pyruvate dehydrogenase E2 component (dihydrolipoyllysine-residue acetyltransferase): DLAT (117670242).
* Links Enzyme N6-(dihydrolipoyl)lysine + 2-Methylpropanoyl-CoA and [Dihydrolipoyllysine-residue (2-methylpropanoyl)transferase] S-(2-methylpropanoyl)dihydrolipoyllysine. 2-Methylpropanoyl-CoA + Enzyme N6-(dihydrolipoyl)lysine <=> CoA + [Dihydrolipoyllysine-residue (2-methylpropanoyl)transferase] S-(2-methylpropanoyl)dihydrolipoyllysine (R02662, EC 2.3.1.168). Catalysed by 2-oxoisovalerate dehydrogenase E2 component (dihydrolipoyl transacylase): DBT (117677256).
* Links Enzyme N6-(dihydrolipoyl)lysine + (S)-2-Methylbutanoyl-CoA and [Dihydrolipoyllysine-residue (2-methylpropanoyl)transferase] S-(2-methylbutanoyl)dihydrolipoyllysine. (S)-2-Methylbutanoyl-CoA + Enzyme N6-(dihydrolipoyl)lysine <=> CoA + [Dihydrolipoyllysine-residue (2-methylpropanoyl)transferase] S-(2-methylbutanoyl)dihydrolipoyllysine (R03174, EC 2.3.1.168). Catalysed by 2-oxoisovalerate dehydrogenase E2 component (dihydrolipoyl transacylase): DBT.
* Links Enzyme N6-(dihydrolipoyl)lysine + 3-Methylbutanoyl-CoA and [Dihydrolipoyllysine-residue (2-methylpropanoyl)transferase] S-(3-methylbutanoyl)dihydrolipoyllysine. 3-Methylbutanoyl-CoA + Enzyme N6-(dihydrolipoyl)lysine <=> CoA + [Dihydrolipoyllysine-residue (2-methylpropanoyl)transferase] S-(3-methylbutanoyl)dihydrolipoyllysine (R04097, EC 2.3.1.168). Catalysed by 2-oxoisovalerate dehydrogenase E2 component (dihydrolipoyl transacylase): DBT.
* 2-Oxoglutarate + Thiamin diphosphate => 3-Carboxy-1-hydroxypropyl-ThPP. 2-Oxoglutarate + Thiamin diphosphate <=> 3-Carboxy-1-hydroxypropyl-ThPP + CO2 (R00621, EC 1.2.4.2). Catalysed by 2-oxoglutarate dehydrogenase E1 component: OGDHL (117675785), OGDH (117677039).
* 3-Carboxy-1-hydroxypropyl-ThPP + Enzyme N6-(lipoyl)lysine <=> [Dihydrolipoyllysine-residue succinyltransferase] S-succinyldihydrolipoyllysine + Thiamin diphosphate (R03316, EC 1.2.4.2). Catalysed by 2-oxoglutarate dehydrogenase E1 component: OGDHL, OGDH.
* Links Thiamin diphosphate + 3-Methyl-2-oxobutanoic acid and 2-Methyl-1-hydroxypropyl-ThPP. 3-Methyl-2-oxobutanoic acid + Thiamin diphosphate <=> 2-Methyl-1-hydroxypropyl-ThPP + CO2 (R07599, EC 1.2.4.4). Catalysed by 2-oxoisovalerate dehydrogenase E1 component subunit alpha: BCKDHA (117677696); 2-oxoisovalerate dehydrogenase E1 component subunit beta: BCKDHB (117674060).
* Links 2-Methyl-1-hydroxypropyl-ThPP + Enzyme N6-(lipoyl)lysine and Thiamin diphosphate + [Dihydrolipoyllysine-residue (2-methylpropanoyl)transferase] S-(2-methylpropanoyl)dihydrolipoyllysine. 2-Methyl-1-hydroxypropyl-ThPP + Enzyme N6-(lipoyl)lysine <=> [Dihydrolipoyllysine-residue (2-methylpropanoyl)transferase] S-(2-methylpropanoyl)dihydrolipoyllysine + Thiamin diphosphate (R07600, EC 1.2.4.4). Catalysed by 2-oxoisovalerate dehydrogenase E1 component subunit alpha: BCKDHA; 2-oxoisovalerate dehydrogenase E1 component subunit beta: BCKDHB.
* Links Thiamin diphosphate + 4-Methyl-2-oxopentanoate and 3-Methyl-1-hydroxybutyl-ThPP. 4-Methyl-2-oxopentanoate + Thiamin diphosphate <=> 3-Methyl-1-hydroxybutyl-ThPP + CO2 (R07601, EC 1.2.4.4). Catalysed by 2-oxoisovalerate dehydrogenase E1 component subunit alpha: BCKDHA; 2-oxoisovalerate dehydrogenase E1 component subunit beta: BCKDHB.
* Links 3-Methyl-1-hydroxybutyl-ThPP + Enzyme N6-(lipoyl)lysine and Thiamin diphosphate + [Dihydrolipoyllysine-residue (2-methylpropanoyl)transferase] S-(3-methylbutanoyl)dihydrolipoyllysine. 3-Methyl-1-hydroxybutyl-ThPP + Enzyme N6-(lipoyl)lysine <=> [Dihydrolipoyllysine-residue (2-methylpropanoyl)transferase] S-(3-methylbutanoyl)dihydrolipoyllysine + Thiamin diphosphate (R07602, EC 1.2.4.4). Catalysed by 2-oxoisovalerate dehydrogenase E1 component subunit alpha: BCKDHA; 2-oxoisovalerate dehydrogenase E1 component subunit beta: BCKDHB.
* Links Thiamin diphosphate + (S)-3-Methyl-2-oxopentanoic acid and 2-Methyl-1-hydroxybutyl-ThPP. (S)-3-Methyl-2-oxopentanoic acid + Thiamin diphosphate <=> 2-Methyl-1-hydroxybutyl-ThPP + CO2 (R07603, EC 1.2.4.4). Catalysed by 2-oxoisovalerate dehydrogenase E1 component subunit alpha: BCKDHA; 2-oxoisovalerate dehydrogenase E1 component subunit beta: BCKDHB.
* Links 2-Methyl-1-hydroxybutyl-ThPP + Enzyme N6-(lipoyl)lysine and Thiamin diphosphate + [Dihydrolipoyllysine-residue (2-methylpropanoyl)transferase] S-(2-methylbutanoyl)dihydrolipoyllysine. 2-Methyl-1-hydroxybutyl-ThPP + Enzyme N6-(lipoyl)lysine <=> [Dihydrolipoyllysine-residue (2-methylpropanoyl)transferase] S-(2-methylbutanoyl)dihydrolipoyllysine + Thiamin diphosphate (R07604, EC 1.2.4.4). Catalysed by 2-oxoisovalerate dehydrogenase E1 component subunit alpha: BCKDHA; 2-oxoisovalerate dehydrogenase E1 component subunit beta: BCKDHB.
* Thiamin diphosphate + 2-Oxoadipate => 4-Carboxy-1-hydroxybutyryl-ThPP. 2-Oxoadipate + Thiamin diphosphate <=> 4-Carboxy-1-hydroxybutyryl-ThPP + CO2 (R13166, EC 1.2.4.-). Catalysed by 2-oxoadipate dehydrogenase E1 component: DHTKD1 (117668317).
* 4-Carboxy-1-hydroxybutyryl-ThPP + Enzyme N6-(lipoyl)lysine <=> [Dihydrolipoyllysine-residue succinyltransferase] S-glutaryldihydrolipoyllysine + Thiamin diphosphate (R13167, EC 1.2.4.-). Catalysed by 2-oxoadipate dehydrogenase E1 component: DHTKD1.
* [Dihydrolipoyllysine-residue succinyltransferase] S-glutaryldihydrolipoyllysine => Enzyme N6-(dihydrolipoyl)lysine + Glutaryl-CoA. Glutaryl-CoA + Enzyme N6-(dihydrolipoyl)lysine <=> CoA + [Dihydrolipoyllysine-residue succinyltransferase] S-glutaryldihydrolipoyllysine (R02571, EC 2.3.1.61). Catalysed by 2-oxoglutarate dehydrogenase E2 component (dihydrolipoamide succinyltransferase): DLST (117665827).
* [Dihydrolipoyllysine-residue succinyltransferase] S-succinyldihydrolipoyllysine => Succinyl-CoA + Enzyme N6-(dihydrolipoyl)lysine. Succinyl-CoA + Enzyme N6-(dihydrolipoyl)lysine <=> CoA + [Dihydrolipoyllysine-residue succinyltransferase] S-succinyldihydrolipoyllysine (R02570, EC 2.3.1.61). Catalysed by 2-oxoglutarate dehydrogenase E2 component (dihydrolipoamide succinyltransferase): DLST.
* Lipoyl-AMP => Enzyme N6-(lipoyl)lysine. Lipoyl-AMP + Lipoyl-carrier protein E2 <=> Enzyme N6-(lipoyl)lysine + AMP (R12450). Catalysed by lipoyltransferase 1: LIPT1.
